Phospholipid metabolism in Sulfitobacter donghicola DSW-25 = KCTC 12864 = JCM 14565

Class: Lipid metabolism. Proteins placed by automatic annotation (unreviewed entries).

Member: acyl phosphate:glycerol-3-phosphate acyltransferase (EC 2.3.1.275). Genes: plsY (DSW25_13990, A0A073IGQ8)
  an acyl phosphate + sn-glycerol 3-phosphate = a 1-acyl-sn-glycero-3-phosphate + phosphate [RHEA:34075]
Member: phosphate acyltransferase (EC 2.3.1.274). Genes: plsX (DSW25_11240, A0A073IGX2)
  a fatty acyl-[ACP] + phosphate = an acyl phosphate + holo-[ACP] [RHEA:42292]
